Starch and sucrose metabolism - Citrobacter pasteurii
KEGG pathway cpar00500
Organism: Citrobacter pasteurii (Prokaryotes > Bacteria > Enterobacteria > Citrobacter)
The steps and any description are KEGG's general ones. This genome's genes are matched to them by orthology.
Class: Metabolism > Carbohydrate metabolism

[Glycogen biosynthesis, glucose-1P => glycogen/starch (module M00854, complete in this genome)]
Step 1: D-Glucose 1-phosphate => UDP-glucose. UTP + D-Glucose 1-phosphate <=> Diphosphate + UDP-glucose (R00289, EC 2.7.7.9). Catalysed by UTP--glucose-1-phosphate uridylyltransferase: CUC49_05200, galU (CUC49_09040).
Step 2: UDP-glucose => Amylose. Reaction R00292. No gene is listed for this step.
Step 3: From the substrate of step 1: D-Glucose 1-phosphate => ADP-glucose. ATP + D-Glucose 1-phosphate <=> Diphosphate + ADP-glucose (R00948, EC 2.7.7.27). Catalysed by glucose-1-phosphate adenylyltransferase: glgC (CUC49_17660).
Step 4: ADP-glucose => Amylose. ADP-glucose + Amylose <=> ADP + Amylose (R02421, EC 2.4.1.21). Catalysed by starch synthase: CUC49_17655.
Step 5: Amylose <=> Starch (R02110, EC 2.4.1.18). Catalysed by 1,4-alpha-glucan branching enzyme: CUC49_17670.

[Glycogen degradation, glycogen => glucose-6P (module M00855, complete in this genome)]
Step 1: Starch => D-Glucose 1-phosphate. Starch + Orthophosphate <=> Amylose + D-Glucose 1-phosphate (R02111, EC 2.4.1.1). Catalysed by glycogen phosphorylase: CUC49_17620, CUC49_17650; 4-alpha-glucanotransferase: CUC49_17615; glycogen debranching enzyme: CUC49_17665.
Step 2: D-Glucose 1-phosphate <=> D-Glucose 6-phosphate (R08639, EC 5.4.2.2). Catalysed by phosphoglucomutase: CUC49_03200.

[Further reactions]
D-Glucose => D-Glucose 6-phosphate. ATP + D-Glucose <=> ADP + D-Glucose 6-phosphate (R00299, EC 2.7.1.2). Catalysed by glucokinase: CUC49_12290.
alpha,alpha-Trehalose => D-Glucose. alpha,alpha-Trehalose + H2O <=> 2 D-Glucose (R00010, EC 3.2.1.28). Catalysed by alpha,alpha-trehalase: treA (CUC49_09320), treF (CUC49_18130).
D-Glucose 6-phosphate <=> D-Fructose 6-phosphate (R00771, EC 5.3.1.9). Catalysed by glucose-6-phosphate isomerase: CUC49_20855.
UDP-glucose + D-Glucose 6-phosphate => alpha,alpha'-Trehalose 6-phosphate. UDP-glucose + alpha-D-Glucose 6-phosphate <=> UDP + alpha,alpha'-Trehalose 6-phosphate (R02737, EC 2.4.1.15). Catalysed by trehalose 6-phosphate synthase: CUC49_10010.
alpha,alpha'-Trehalose 6-phosphate => D-Glucose + D-Glucose 6-phosphate. H2O + alpha,alpha'-Trehalose 6-phosphate <=> D-Glucose + D-Glucose 6-phosphate (R00837, EC 3.2.1.93). Catalysed by trehalose-6-phosphate hydrolase: treC (CUC49_22095).
alpha,alpha'-Trehalose 6-phosphate => alpha,alpha-Trehalose. alpha,alpha'-Trehalose 6-phosphate + H2O <=> alpha,alpha-Trehalose + Orthophosphate (R02778, EC 3.1.3.12). Catalysed by trehalose 6-phosphate phosphatase: CUC49_10015.
alpha,alpha-Trehalose => alpha,alpha'-Trehalose 6-phosphate. alpha,alpha-Trehalose + Protein N(pi)-phospho-L-histidine <=> alpha,alpha'-Trehalose 6-phosphate + Protein histidine (R02780, EC 2.7.1.201). Catalysed by sugar PTS system EIIA component: CUC49_12460; trehalose PTS system EIIBC or EIIBCA component: CUC49_22100.
Cellobiose => D-Glucose. Cellobiose + H2O <=> 2 D-Glucose (R00306, EC 3.2.1.21). Catalysed by beta-glucosidase: CUC49_11155.
Cellobiose => 6-Phospho-beta-D-glucosyl-(1,4)-D-glucose. Protein N(pi)-phospho-L-histidine + Cellobiose <=> Protein histidine + 6-Phospho-beta-D-glucosyl-(1,4)-D-glucose (R11172, EC 2.7.1.205). Catalysed by cellobiose PTS system EIIA component: CUC49_06375, CUC49_20575; cellobiose PTS system EIIB component: CUC49_06365, CUC49_20580; cellobiose PTS system EIIC component: CUC49_06370, CUC49_22735.
6-Phospho-beta-D-glucosyl-(1,4)-D-glucose => D-Glucose 6-phosphate + D-Glucose. 6-Phospho-beta-D-glucosyl-(1,4)-D-glucose + H2O <=> D-Glucose + D-Glucose 6-phosphate (R00839, EC 3.2.1.86). Catalysed by 6-phospho-beta-glucosidase: CUC49_06385; 6-phospho-beta-glucosidase: CUC49_12775, CUC49_14020, CUC49_14895, CUC49_18995.
Cellodextrin => Cellobiose + D-Glucose. Cellodextrin + (n-2) H2O <=> (n-2) D-Glucose + Cellobiose (R02887, EC 3.2.1.21). Catalysed by beta-glucosidase: CUC49_11155.
Starch <=> Dextrin + Maltose (R02112, EC 3.2.1.1). Catalysed by alpha-amylase: CUC49_10350, CUC49_18415.
Maltose => D-Glucose. Maltose + H2O <=> 2 D-Glucose (R00028, EC 3.2.1.20). Catalysed by alpha-glucosidase: CUC49_01720.
Maltose => Maltose 6'-phosphate. Protein N(pi)-phospho-L-histidine + Maltose <=> Protein histidine + Maltose 6'-phosphate (R04111, EC 2.7.1.208). Catalysed by sugar PTS system EIIA component: CUC49_12460; maltose/glucose PTS system EIICB component: CUC49_07370.
Maltose => D-Glucose + Amylose. Amylose + n D-Glucose <=> n Maltose (R05196, EC 2.4.1.25). Catalysed by 4-alpha-glucanotransferase: CUC49_17615.
Maltodextrin => Maltose. Maltodextrin + H2O <=> Maltose (R11262, EC 3.2.1.1). Catalysed by alpha-amylase: CUC49_10350, CUC49_18415.
Sucrose => D-Glucose + D-Fructose. Sucrose + H2O <=> D-Fructose + D-Glucose (R00801, EC 3.2.1.20). Catalysed by alpha-glucosidase: CUC49_01720.
D-Fructose => D-Fructose 6-phosphate. ATP + D-Fructose <=> ADP + D-Fructose 6-phosphate (R00760, EC 2.7.1.4). Catalysed by fructokinase: CUC49_01670.
Sucrose => Sucrose 6-phosphate. Sucrose + Protein N(pi)-phospho-L-histidine <=> Sucrose 6-phosphate + Protein histidine (R00811, EC 2.7.1.211). Catalysed by sucrose PTS system EIIBCA or EIIBC component: CUC49_13215.
beta-D-Glucoside => D-Glucose. beta-D-Glucoside + H2O <=> D-Glucose + ROH (R03527, EC 3.2.1.21). Catalysed by beta-glucosidase: CUC49_11155.

[Modules complete in this genome]
Glycogen degradation, glycogen => glucose-6P (M00855)
Glycogen biosynthesis, glucose-1P => glycogen/starch (M00854)
